Pyrimidine metabolism in Trichoplax adhaerens
Subsystem of Path2Models BMID000000141392, a genome-scale metabolic model of Trichoplax adhaerens. It holds 70 reactions and 81 genes.
The model assigns no subsystems; reactions are grouped by the KEGG pathway of their KEGG reaction, so a group may be only a fragment of its pathway. Arrows are two-way because the pipeline did not curate directions.

1. Orotidine-5'-phosphate:diphosphate phospho-alpha-D-ribosyl-transferase, EC 2.4.2.10
   orotate + 5-phosphoribosyl diphosphate <=> diphosphate(3-) + orotidine 5'-phosphate(3-)  (intracellular)
   Genes: TRIADDRAFT_51535

2. orotidine-5'-phosphate carboxy-lyase (UMP-forming), EC 4.1.1.23
   H(+) + orotidine 5'-phosphate(3-) <=> CO(2) + UMP(2-)  (intracellular)
   Genes: TRIADDRAFT_51535

3. N-Carbamoyl-beta-alanine amidohydrolase, EC 3.5.1.6
   2 H(+) + H2O + N-carbamoyl-beta-alaninate <=> CO(2) + beta-alanine zwitterion + NH4(+)  (intracellular)
   Genes: TRIADDRAFT_26813

4. 3-Ureidoisobutyrate amidohydrolase, EC 3.5.1.6
   2 H(+) + 3-ureido-isobutyrate + H2O <=> CO(2) + NH4(+) + 3-aminoisobutyric acid  (intracellular)
   Genes: TRIADDRAFT_26813

5. UTP:ammonia ligase (ADP-forming), EC 6.3.4.2
   2 H(+) + CTP(3-) + ADP + phosphate <=> UTP (3-) + NH4(+) + ATP  (intracellular)
   Genes: TRIADDRAFT_50347

6. Cytidine aminohydrolase, EC 3.5.4.5
   H(+) + H2O + cytidine <=> NH4(+) + uridine  (intracellular)
   Genes: TRIADDRAFT_27098

7. dCMP aminohydrolase, EC 3.5.4.12, 3.5.4.14
   H(+) + H2O + dCMP(2-) <=> NH4(+) + dUMP  (intracellular)
   Genes: TRIADDRAFT_50803

8. dUTP nucleotidohydrolase, EC 3.6.1.19, 3.6.1.23
   H2O + dUTP(3-) <=> H(+) + diphosphate(3-) + dUMP  (intracellular)
   Genes: TRIADDRAFT_24211 or TRIADDRAFT_21568

9. ATP:dUMP phosphotransferase, EC 2.7.4.14, 2.7.4.22, 2.7.4.25, 2.7.4.4, 2.7.4.9, 2.7.4.-
   dUDP + ADP <=> dUMP + ATP  (intracellular)
   Genes: TRIADDRAFT_32784

10. ATP:deoxyuridine 5'-phosphotransferase, EC 2.7.1.21, 2.7.1.76
   H(+) + dUMP + ADP <=> ATP + 2'-deoxyuridine  (intracellular)
   Genes: TRIADDRAFT_23783 or TRIADDRAFT_31584 or TRIADDRAFT_53594

11. Deoxycytidine aminohydrolase, EC 3.5.4.14, 3.5.4.5
   H(+) + H2O + 2'-deoxycytidine <=> NH4(+) + 2'-deoxyuridine  (intracellular)
   Genes: TRIADDRAFT_27098

12. deoxyuridine:orthophosphate 2-deoxy-D-ribosyltransferase, EC 2.4.2.1, 2.4.2.2, 2.4.2.23, 2.4.2.4
   2'-deoxyuridine + phosphate <=> uracil + 2-deoxy-alpha-D-ribose 1-phosphate(2-)  (intracellular)
   Genes: TRIADDRAFT_55525

13. UMP:diphosphate phospho-alpha-D-ribosyltransferase, EC 2.4.2.9
   uracil + 5-phosphoribosyl diphosphate <=> diphosphate(3-) + UMP(2-)  (intracellular)
   Genes: TRIADDRAFT_55590

14. UTP:RNA uridylyltransferase, EC 2.7.7.48, 2.7.7.52, 2.7.7.6
   diphosphate(3-) + A 3'-phosphopolynucleotide <=> UTP (3-) + A 3'-phosphopolynucleotide  (intracellular)
   Genes: TRIADDRAFT_18503 or TRIADDRAFT_19600 or TRIADDRAFT_24132 or TRIADDRAFT_26289 or TRIADDRAFT_26370 or TRIADDRAFT_27970 or TRIADDRAFT_28961 or TRIADDRAFT_30263 or TRIADDRAFT_38029 or TRIADDRAFT_49721 or TRIADDRAFT_50378 or TRIADDRAFT_50973 or TRIADDRAFT_51662 or TRIADDRAFT_51663 or TRIADDRAFT_51936 or TRIADDRAFT_52872 or TRIADDRAFT_53108 or TRIADDRAFT_53335 or TRIADDRAFT_54190 or TRIADDRAFT_54553 or TRIADDRAFT_55877 or TRIADDRAFT_55878 or TRIADDRAFT_56007 or TRIADDRAFT_58512 or TRIADDRAFT_59063 or TRIADDRAFT_59462 or TRIADDRAFT_59743 or TRIADDRAFT_60982 or TRIADDRAFT_64180

15. polyribonucleotide:phosphate uridylyltransferase, EC 2.7.7.8
   UDP + A 3'-phosphopolynucleotide <=> A 3'-phosphopolynucleotide + phosphate  (intracellular)
   Genes: TRIADDRAFT_57060

16. CTP:RNA cytidylyltransferase (DNA-directed), EC 2.7.7.48, 2.7.7.6
   A 3'-phosphopolynucleotide + CTP(3-) <=> diphosphate(3-) + A 3'-phosphopolynucleotide  (intracellular)
   Genes: TRIADDRAFT_18503 or TRIADDRAFT_19600 or TRIADDRAFT_24132 or TRIADDRAFT_26289 or TRIADDRAFT_26370 or TRIADDRAFT_27970 or TRIADDRAFT_28961 or TRIADDRAFT_30263 or TRIADDRAFT_38029 or TRIADDRAFT_49721 or TRIADDRAFT_50378 or TRIADDRAFT_50973 or TRIADDRAFT_51662 or TRIADDRAFT_51663 or TRIADDRAFT_51936 or TRIADDRAFT_52872 or TRIADDRAFT_53108 or TRIADDRAFT_53335 or TRIADDRAFT_54190 or TRIADDRAFT_54553 or TRIADDRAFT_55877 or TRIADDRAFT_55878 or TRIADDRAFT_56007 or TRIADDRAFT_58512 or TRIADDRAFT_59063 or TRIADDRAFT_59462 or TRIADDRAFT_59743 or TRIADDRAFT_60982 or TRIADDRAFT_64180

17. polyribonucleotide:phosphate cytidylyltransferase, EC 2.7.7.8
   CDP + A 3'-phosphopolynucleotide <=> A 3'-phosphopolynucleotide + phosphate  (intracellular)
   Genes: TRIADDRAFT_57060

18. Deoxycytidine triphosphate:DNA deoxynucleotidyltransferase (DNA-directed), EC 2.7.7.7
   diphosphate(3-) + DNA <=> dCTP(3-) + DNA  (intracellular)
   Genes: TRIADDRAFT_18979 or TRIADDRAFT_26575 or TRIADDRAFT_27613 or TRIADDRAFT_30078 or TRIADDRAFT_49541 or TRIADDRAFT_52194 or TRIADDRAFT_52972 or TRIADDRAFT_56174 or TRIADDRAFT_57222 or TRIADDRAFT_57927 or TRIADDRAFT_34116 or TRIADDRAFT_34124 or TRIADDRAFT_34128 or TRIADDRAFT_60892 or TRIADDRAFT_64268

19. dCTP:uridine 5'-phosphotransferase, EC 2.7.1.48
   2 H(+) + dCDP + UMP(2-) <=> uridine + dCTP(3-)  (intracellular)
   Genes: TRIADDRAFT_20888 or TRIADDRAFT_50478

20. dCTP:cytidine 5'-phosphotransferase, EC 2.7.1.48
   2 H(+) + CMP + dCDP <=> cytidine + dCTP(3-)  (intracellular)
   Genes: TRIADDRAFT_20888 or TRIADDRAFT_50478

21. ATP:cytidine 5'-phosphotransferase, EC 2.7.1.-, 2.7.1.48, 2.7.1.76
   H(+) + CMP + ADP <=> ATP + cytidine  (intracellular)
   Genes: TRIADDRAFT_20888 or TRIADDRAFT_50478

22. UTP:cytidine 5'-phosphotransferase, EC 2.7.1.48
   2 H(+) + UDP + CMP <=> UTP (3-) + cytidine  (intracellular)
   Genes: TRIADDRAFT_20888 or TRIADDRAFT_50478

23. GTP:cytidine 5'-phosphotransferase, EC 2.7.1.-, 2.7.1.48
   H(+) + cytidine + GTP <=> H(+) + GDP(2-) + CMP  (intracellular)
   Genes: TRIADDRAFT_20888 or TRIADDRAFT_50478

24. GTP:uridine 5'-phosphotransferase, EC 2.7.1.48
   H(+) + uridine + GTP <=> H(+) + GDP(2-) + UMP(2-)  (intracellular)
   Genes: TRIADDRAFT_20888 or TRIADDRAFT_50478

25. ATP:UMP phosphotransferase, EC 2.7.4.14, 2.7.4.22, 2.7.4.25, 2.7.4.4
   UDP + ADP <=> ATP + UMP(2-)  (intracellular)
   Genes: TRIADDRAFT_24660

26. UDP phosphohydrolase, EC 3.1.3.31, 3.6.1.15, 3.6.1.22, 3.6.1.42, 3.6.1.5, 3.6.1.6, 3.6.1.9, 3.6.4.9
   UDP + H2O <=> H(+) + UMP(2-) + phosphate  (intracellular)
   Genes: TRIADDRAFT_21256 or TRIADDRAFT_32564 or TRIADDRAFT_61888

27. ATP:uridine 5'-phosphotransferase, EC 2.7.1.48
   H(+) + ADP + UMP(2-) <=> uridine + ATP  (intracellular)
   Genes: TRIADDRAFT_20888 or TRIADDRAFT_50478

28. UTP:uridine 5'-phosphotransferase, EC 2.7.1.48
   2 H(+) + UDP + UMP(2-) <=> UTP (3-) + uridine  (intracellular)
   Genes: TRIADDRAFT_20888 or TRIADDRAFT_50478

29. ITP:uridine 5'-phosphotransferase, EC 2.7.1.48
   2 H(+) + UMP(2-) + IDP <=> uridine + ITP(3-)  (intracellular)
   Genes: TRIADDRAFT_20888 or TRIADDRAFT_50478

30. ITP:cytidine 5'-phosphotransferase, EC 2.7.1.48
   2 H(+) + CMP + IDP <=> cytidine + ITP(3-)  (intracellular)
   Genes: TRIADDRAFT_20888 or TRIADDRAFT_50478

31. dATP:cytidine 5'-phosphotransferase, EC 2.7.1.48
   H(+) + CMP + dADP <=> dATP + cytidine  (intracellular)
   Genes: TRIADDRAFT_20888 or TRIADDRAFT_50478

32. dGTP:cytidine 5'-phosphotransferase, EC 2.7.1.48
   2 H(+) + CMP + dGDP <=> cytidine + dGTP(3-)  (intracellular)
   Genes: TRIADDRAFT_20888 or TRIADDRAFT_50478

33. dTTP:cytidine 5'-phosphotransferase, EC 2.7.1.48
   2 H(+) + dTDP + CMP <=> cytidine + dTTP(3-)  (intracellular)
   Genes: TRIADDRAFT_20888 or TRIADDRAFT_50478

34. dUTP:cytidine 5'-phosphotransferase, EC 2.7.1.48
   2 H(+) + CMP + dUDP <=> cytidine + dUTP(3-)  (intracellular)
   Genes: TRIADDRAFT_20888 or TRIADDRAFT_50478

35. Cytidine-5'-monophosphate phosphohydrolase, EC 3.1.3.1, 3.1.3.2, 3.1.3.5
   H2O + CMP <=> cytidine + phosphate  (intracellular)
   Genes: TRIADDRAFT_31844 or TRIADDRAFT_33290 or TRIADDRAFT_64353

36. dUTP:uridine 5'-phosphotransferase, EC 2.7.1.48
   2 H(+) + dUDP + UMP(2-) <=> uridine + dUTP(3-)  (intracellular)
   Genes: TRIADDRAFT_20888 or TRIADDRAFT_50478

37. ATP:dUDP phosphotransferase, EC 2.7.4.6
   H(+) + ATP + dUDP <=> dUTP(3-) + ADP  (intracellular)
   Genes: TRIADDRAFT_49508 or TRIADDRAFT_50304 or TRIADDRAFT_51403 or TRIADDRAFT_58087

38. dATP:uridine 5'-phosphotransferase, EC 2.7.1.48
   H(+) + dADP + UMP(2-) <=> dATP + uridine  (intracellular)
   Genes: TRIADDRAFT_20888 or TRIADDRAFT_50478

39. dGTP:uridine 5'-phosphotransferase, EC 2.7.1.48
   2 H(+) + dGDP + UMP(2-) <=> uridine + dGTP(3-)  (intracellular)
   Genes: TRIADDRAFT_20888 or TRIADDRAFT_50478

40. dTTP:uridine 5'-phosphotransferase, EC 2.7.1.48
   2 H(+) + dTDP + UMP(2-) <=> uridine + dTTP(3-)  (intracellular)
   Genes: TRIADDRAFT_20888 or TRIADDRAFT_50478

41. deoxythymidine triphosphate:DNA deoxynucleotidyltransferase (DNA-directed), EC 2.7.7.7
   diphosphate(3-) + DNA <=> dTTP(3-) + DNA  (intracellular)
   Genes: TRIADDRAFT_18979 or TRIADDRAFT_26575 or TRIADDRAFT_27613 or TRIADDRAFT_30078 or TRIADDRAFT_49541 or TRIADDRAFT_52194 or TRIADDRAFT_52972 or TRIADDRAFT_56174 or TRIADDRAFT_57222 or TRIADDRAFT_57927 or TRIADDRAFT_34116 or TRIADDRAFT_34124 or TRIADDRAFT_34128 or TRIADDRAFT_60892 or TRIADDRAFT_64268

42. ATP:dTDP phosphotransferase, EC 2.7.4.6
   H(+) + dTDP + ATP <=> dTTP(3-) + ADP  (intracellular)
   Genes: TRIADDRAFT_49508 or TRIADDRAFT_50304 or TRIADDRAFT_51403 or TRIADDRAFT_58087

43. Uridine 5'-monophosphate phosphohydrolase, EC 3.1.3.1, 3.1.3.2, 3.1.3.25, 3.1.3.31, 3.1.3.5, 3.1.4.16
   H2O + UMP(2-) <=> uridine + phosphate  (intracellular)
   Genes: TRIADDRAFT_31844 or TRIADDRAFT_33290 or TRIADDRAFT_64353

44. Uridine:phosphate alpha-D-ribosyltransferase, EC 2.4.2.2, 2.4.2.3
   uridine + phosphate <=> uracil + alpha-D-ribose 1-phosphate(2-)  (intracellular)
   Genes: TRIADDRAFT_31186

45. uracil hydro-lyase (adding D-ribose 5-phosphate;pseudouridine-5'-phosphate-forming), EC 3.2.-.-, 4.2.1.70
   H2O + pseudouridine 5'-phosphate(2-) <=> uracil + D-ribose 5-phosphate  (intracellular)
   Genes: TRIADDRAFT_19938

46. ATP:UDP phosphotransferase, EC 2.7.4.6
   H(+) + UDP + ATP <=> UTP (3-) + ADP  (intracellular)
   Genes: TRIADDRAFT_49508 or TRIADDRAFT_50304 or TRIADDRAFT_51403 or TRIADDRAFT_58087

47. UTP:L-glutamine amido-ligase (ADP-forming), EC 6.3.4.2
   2 H(+) + CTP(3-) + ADP + L-glutamate + phosphate <=> UTP (3-) + H2O + ATP + L-glutamine zwitterion  (intracellular)
   Genes: TRIADDRAFT_50347

48. hydrogen-carbonate:L-glutamine amido-ligase (ADP-forming, carbamate-phosphorylating), EC 6.3.5.5
   H2O + 2 ATP + L-glutamine zwitterion + bicarbonate <=> 2 H(+) + carbamoyl phosphate(2-) + 2 ADP + L-glutamate + phosphate  (intracellular)
   Genes: TRIADDRAFT_29177

49. carbamoyl-phosphate:L-aspartate carbamoyltransferase, EC 2.1.3.2
   H(+) + N-carbamoyl-L-aspartate(2-) + phosphate <=> carbamoyl phosphate(2-) + L-aspartate(1-)  (intracellular)
   Genes: TRIADDRAFT_29177

50. Uridine triphosphate pyrophosphohydrolase, EC 3.1.3.31, 3.1.4.1, 3.6.1.19, 3.6.1.23, 3.6.1.8, 3.6.1.9
   H(+) + diphosphate(3-) + UMP(2-) <=> UTP (3-) + H2O  (intracellular)
   Genes: TRIADDRAFT_21568

51. UDP-glucose glucophosphohydrolase, EC 3.6.1.45, 3.6.1.8, 3.6.1.9
   H2O + UDP-D-glucose(2-) <=> 2 H(+) + UMP(2-) + alpha-D-glucose 1-phosphate(2-)  (intracellular)
   Genes: TRIADDRAFT_58865

52. ATP:dCDP phosphotransferase, EC 2.7.4.6
   H(+) + ATP + dCDP <=> dCTP(3-) + ADP  (intracellular)
   Genes: TRIADDRAFT_49508 or TRIADDRAFT_50304 or TRIADDRAFT_51403 or TRIADDRAFT_58087

53. 5,10-Methylenetetrahydrofolate:dUMP C-methyltransferase, EC 2.1.1.45
   (6R)-5,10-methylenetetrahydrofolate + dUMP <=> dTMP + dihydrofolate(2-)  (intracellular)
   Genes: TRIADDRAFT_18453

54. ATP:dTMP phosphotransferase, EC 2.7.4.12, 2.7.4.9
   dTDP + ADP <=> dTMP + ATP  (intracellular)
   Genes: TRIADDRAFT_32784

55. Thymidylate 5'-phosphohydrolase, EC 3.1.3.35, 3.1.3.5
   H2O + dTMP <=> thymidine + phosphate  (intracellular)
   Genes: TRIADDRAFT_31844 or TRIADDRAFT_33290 or TRIADDRAFT_64353

56. ATP:thymidine 5'-phosphotransferase, EC 2.7.1.21
   H(+) + dTMP + ADP <=> ATP + thymidine  (intracellular)
   Genes: TRIADDRAFT_23783 or TRIADDRAFT_31584 or TRIADDRAFT_53594

57. 5,6-Dihydrouracil amidohydrolase, EC 3.5.2.2
   H2O + 5,6-dihydrouracil <=> H(+) + N-carbamoyl-beta-alaninate  (intracellular)
   Genes: TRIADDRAFT_63495

58. ATP:CDP phosphotransferase, EC 2.7.4.3, 2.7.4.6
   H(+) + CDP + ATP <=> CTP(3-) + ADP  (intracellular)
   Genes: TRIADDRAFT_49508 or TRIADDRAFT_50304 or TRIADDRAFT_51403 or TRIADDRAFT_58087

59. ATP:CMP phosphotransferase, EC 2.7.4.14, 2.7.4.25, 2.7.4.3
   CDP + ADP <=> ATP + CMP  (intracellular)
   Genes: TRIADDRAFT_24660

60. 5,6-Dihydrothymine amidohydrolase, EC 3.5.2.2
   H2O + 5,6-dihydrothymine <=> H(+) + 3-ureido-isobutyrate  (intracellular)
   Genes: TRIADDRAFT_63495

61. (S)-dihydroorotate:quinone oxidoreductase, EC 1.3.5.2
   orotate + a quinol <=> a quinone + (S)-dihydroorotate  (intracellular)
   Genes: TRIADDRAFT_20390

62. (S)-dihydroorotate amidohydrolase, EC 3.5.2.3
   H2O + (S)-dihydroorotate <=> H(+) + N-carbamoyl-L-aspartate(2-)  (intracellular)
   Genes: TRIADDRAFT_29177

63. (S)-dihydroorotate:fumarate oxidoreductase, EC 1.3.98.1
   orotate + succinate(2-) <=> (S)-dihydroorotate + fumarate(2-)  (intracellular)
   Genes: TRIADDRAFT_20390

64. (S)-dihydroorotate:NAD+ oxidoreductase, EC 1.3.1.14, 1.3.3.2, 1.3.99.11
   H(+) + NADH(2-) + orotate <=> (S)-dihydroorotate + NAD(+)  (intracellular)
   Genes: TRIADDRAFT_20390

65. 2'-Deoxyuridine 5'-diphosphate:oxidized-thioredoxin 2'-oxidoreductase, EC 1.17.4.1
   thioredoxin + UDP <=> thioredoxin disulfide + H2O + dUDP  (intracellular)
   Genes: TRIADDRAFT_50804

66. NADPH:oxidized-thioredoxin oxidoreductase, EC 1.6.4.5, 1.8.1.9
   H(+) + thioredoxin disulfide + NADPH <=> thioredoxin + NADP(+)  (intracellular)
   Genes: TRIADDRAFT_19325 or TRIADDRAFT_50766

67. 2'-Deoxycytidine diphosphate:oxidized-thioredoxin 2'-oxidoreductase, EC 1.17.4.1
   thioredoxin + CDP <=> thioredoxin disulfide + H2O + dCDP  (intracellular)
   Genes: TRIADDRAFT_50804

68. ATP:dCMP phosphotransferase, EC 2.7.4.14, 2.7.4.25, 2.7.4.-
   dCDP + ADP <=> dCMP(2-) + ATP  (intracellular)
   Genes: TRIADDRAFT_24660

69. 2'-Deoxycytidine 5'-monophosphate phosphohydrolase, EC 3.1.3.-, 3.1.3.5
   H2O + dCMP(2-) <=> 2'-deoxycytidine + phosphate  (intracellular)
   Genes: TRIADDRAFT_31844 or TRIADDRAFT_33290 or TRIADDRAFT_64353

70. dCDP nucleotidohydrolase, EC 3.6.1.12, 3.6.1.15, 3.6.1.19, 3.6.1.6, 3.6.1.9
   H2O + dCDP <=> H(+) + dCMP(2-) + phosphate  (intracellular)
   Genes: TRIADDRAFT_24660